A KEGG organism pathway
Organism: Paenibacillus bovis (Prokaryotes > Bacteria > Bacilli > Paenibacillus)
The steps and any description are KEGG's general ones. This genome's genes are matched to them by orthology.

[Reaction sequence 1]
1. Tetrahydrofolate <=> 5,10-Methylenetetrahydrofolate. 5,10-Methylenetetrahydrofolate + Glycine + H2O <=> Tetrahydrofolate + L-Serine (R00945, EC 2.1.2.1). Catalysed by glycine hydroxymethyltransferase: AR543_22705.
2. 5,10-Methylenetetrahydrofolate <=> 5,10-Methenyltetrahydrofolate. 5,10-Methylenetetrahydrofolate + NADP+ <=> 5,10-Methenyltetrahydrofolate + NADPH (R01220, EC 1.5.1.5). Catalysed by methylenetetrahydrofolate dehydrogenase (NADP+) / methenyltetrahydrofolate cyclohydrolase: AR543_16950.
3. 5,10-Methenyltetrahydrofolate <=> 10-Formyltetrahydrofolate. 5,10-Methenyltetrahydrofolate + H2O <=> 10-Formyltetrahydrofolate + H+ (R01655, EC 3.5.4.9). Catalysed by methylenetetrahydrofolate dehydrogenase (NADP+) / methenyltetrahydrofolate cyclohydrolase: AR543_16950.
4. 10-Formyltetrahydrofolate <=> Tetrahydrofolate. Tetrahydrofolate + Formate + ATP <=> ADP + Orthophosphate + 10-Formyltetrahydrofolate (R00943, EC 6.3.4.3). Catalysed by formate--tetrahydrofolate ligase: AR543_13535.

[Further reactions]
* 5-Methyltetrahydrofolate <=> Tetrahydrofolate. 5-Methyltetrahydrofolate + L-Homocysteine <=> Tetrahydrofolate + L-Methionine (R00946, EC 2.1.1.13). Catalysed by methionine synthase / methylenetetrahydrofolate reductase (NADH): AR543_17460.
* Tetrahydrofolate <=> 5,10-Methylenetetrahydrofolate. [Protein]-S8-aminomethyldihydrolipoyllysine + Tetrahydrofolate <=> Dihydrolipoylprotein + 5,10-Methylenetetrahydrofolate + Ammonia (R04125, EC 2.1.2.10). Catalysed by glycine cleavage system T protein (aminomethyltransferase): AR543_19415.
* 5,10-Methylenetetrahydrofolate <=> Dihydrofolate. dUMP + 5,10-Methylenetetrahydrofolate <=> Dihydrofolate + dTMP (R02101, EC 2.1.1.45). Catalysed by thymidylate synthase: AR543_15150.
* Dihydrofolate <=> Tetrahydrofolate. Tetrahydrofolate + NAD+ <=> Dihydrofolate + NADH + H+ (R00936, EC 1.5.1.3). Catalysed by dihydrofolate reductase: AR543_15145.
* Dihydrofolate <=> Tetrahydrofolate. Tetrahydrofolate + NADP+ <=> Dihydrofolate + NADPH + H+ (R00939, EC 1.5.1.3). Catalysed by dihydrofolate reductase: AR543_15145.
* 5,10-Methylenetetrahydrofolate => 5-Methyltetrahydrofolate. 5-Methyltetrahydrofolate + NAD+ <=> 5,10-Methylenetetrahydrofolate + NADH + H+ (R07168, EC 1.5.1.54). Catalysed by methionine synthase / methylenetetrahydrofolate reductase (NADH): AR543_17460.
* 5,10-Methenyltetrahydrofolate => Folinic acid. Folinic acid <=> 5,10-Methenyltetrahydrofolate + H2O (R02300, EC 2.1.2.10). Catalysed by glycine cleavage system T protein (aminomethyltransferase): AR543_19415.
* Folinic acid => 5,10-Methenyltetrahydrofolate. ATP + Folinic acid + H+ <=> ADP + Orthophosphate + 5,10-Methenyltetrahydrofolate (R02301, EC 6.3.3.2). Catalysed by 5-formyltetrahydrofolate cyclo-ligase: AR543_08280.
* 5,10-Methenyltetrahydrofolate => Tetrahydrofolate. 5'-Phosphoribosylglycinamide + 5,10-Methenyltetrahydrofolate + H2O <=> 5'-Phosphoribosyl-N-formylglycinamide + Tetrahydrofolate (R04326, EC 2.1.2.2). Catalysed by phosphoribosylglycinamide formyltransferase 1: AR543_05905.
* 10-Formyltetrahydrofolate => Tetrahydrofolate. 10-Formyltetrahydrofolate + H2O <=> Formate + Tetrahydrofolate (R00944, EC 3.5.1.10). Catalysed by formyltetrahydrofolate deformylase: AR543_08595.
* 10-Formyltetrahydrofolate => Tetrahydrofolate. L-Methionyl-tRNA + 10-Formyltetrahydrofolate <=> Tetrahydrofolate + N-Formylmethionyl-tRNA (R03940, EC 2.1.2.9). Catalysed by methionyl-tRNA formyltransferase: AR543_17420.
* 10-Formyltetrahydrofolate <=> Tetrahydrofolate. 10-Formyltetrahydrofolate + 5'-Phosphoribosylglycinamide <=> Tetrahydrofolate + 5'-Phosphoribosyl-N-formylglycinamide (R04325, EC 2.1.2.2). Catalysed by phosphoribosylglycinamide formyltransferase 1: AR543_05905.
* 10-Formyltetrahydrofolate <=> Tetrahydrofolate. 10-Formyltetrahydrofolate + 1-(5'-Phosphoribosyl)-5-amino-4-imidazolecarboxamide <=> Tetrahydrofolate + 1-(5'-Phosphoribosyl)-5-formamido-4-imidazolecarboxamide (R04560, EC 2.1.2.3). Catalysed by phosphoribosylaminoimidazolecarboxamide formyltransferase / IMP cyclohydrolase: AR543_05910.
* Folate => Tetrahydrofolate. Tetrahydrofolate + 2 NAD+ <=> Folate + 2 NADH + 2 H+ (R00937, EC 1.5.1.3). Catalysed by dihydrofolate reductase: AR543_15145.
* Folate => Tetrahydrofolate. Tetrahydrofolate + 2 NADP+ <=> Folate + 2 NADPH + 2 H+ (R00940, EC 1.5.1.3). Catalysed by dihydrofolate reductase: AR543_15145.
* Folate <=> Dihydrofolate. Dihydrofolate + NAD+ <=> Folate + NADH + H+ (R02235, EC 1.5.1.3). Catalysed by dihydrofolate reductase: AR543_15145.
* Folate <=> Dihydrofolate. Dihydrofolate + NADP+ <=> Folate + NADPH + H+ (R02236, EC 1.5.1.3). Catalysed by dihydrofolate reductase: AR543_15145.

Name of this pathway: One carbon pool by folate - Paenibacillus bovis
KEGG pathway pbv00670
Class: Metabolism > Metabolism of cofactors and vitamins

[Modules complete in this genome]
* Tetrahydrofolate biosynthesis, GTP => THF (M00126)
* C1-unit interconversion, prokaryotes (M00140)
* Glycine cleavage system (M00621)
